Teichoic acid biosynthesis - Methylococcus geothermalis
KEGG pathway metu00552
Organism: Methylococcus geothermalis (Prokaryotes > Bacteria > other Gammaproteobacteria > Methylococcus)
Derived from the reference map by orthology, which does not show that the pathway is active here.
Class: Metabolism > Glycan biosynthesis and metabolism

Teichoic acids (TAs) are a class of cell surface glycopolymers found in the cell wall of Gram-positive bacteria. They are anionic polymers consisting of glycerol phosphate (GroP) or ribitol phosphate (RboP) repeat units linked by phosphodiester bonds. There are two types of teichoic acids: wall teichoic acid (WTA), which is attached to peptidoglycan by a disaccharide linkage unit, and lipoteichoic acid (LTA), which is attached to the plasma membrane by the Glc-DAG anchor. The repat units of both WTA and LTA may further be modified by glycosyl residues and/or D-alanine esters, generating structural variations.

Reactions:
- di-trans,poly-cis-Undecaprenyl diphosphate => di-trans,poly-cis-Undecaprenyl phosphate. di-trans,poly-cis-Undecaprenyl diphosphate + H2O <=> di-trans,poly-cis-Undecaprenyl phosphate + Orthophosphate (R05627, EC 3.6.1.27). Catalysed by undecaprenyl-diphosphatase: GNH96_05975; undecaprenyl-diphosphatase: GNH96_03225.
- UDP-N-acetyl-D-glucosamine + di-trans,poly-cis-Undecaprenyl phosphate => N-Acetyl-alpha-D-glucosaminyl-diphospho-ditrans,octacis-undecaprenol. UDP-N-acetyl-D-glucosamine + di-trans,poly-cis-Undecaprenyl phosphate <=> N-Acetyl-alpha-D-glucosaminyl-diphospho-ditrans,octacis-undecaprenol + UMP (R12859, EC 2.7.8.33). Catalysed by UDP-GlcNAc:undecaprenyl-phosphate/decaprenyl-phosphate GlcNAc-1-phosphate transferase: GNH96_12325.
- N-Acetyl-alpha-D-glucosaminyl-diphospho-ditrans,octacis-undecaprenol + UDP-N-acetyl-D-mannosamine => N-Acetyl-beta-D-mannosaminyl-(1->4)-N-acetyl-alpha-D-glucosaminyl-diphospho-ditrans,octacis-undecaprenol. UDP-N-acetyl-D-mannosamine + N-Acetyl-alpha-D-glucosaminyl-diphospho-ditrans,octacis-undecaprenol <=> N-Acetyl-beta-D-mannosaminyl-(1->4)-N-acetyl-alpha-D-glucosaminyl-diphospho-ditrans,octacis-undecaprenol + UDP (R06129, EC 2.4.1.187). Catalysed by N-acetylglucosaminyldiphosphoundecaprenol N-acetyl-beta-D-mannosaminyltransferase: GNH96_10695.

Compounds on the reference map, across all species:
UDP-N-acetyl-alpha-D-glucosamine; Choline; D-Alanine; CDP-choline; Phosphatidylglycerol; CDP-glycerol; Choline phosphate; 1,2-Diacyl-sn-glycerol; CDP-ribitol; di-trans,poly-cis-Undecaprenyl diphosphate; UDP-2-acetamido-4-dehydro-2,6-dideoxyglucose; di-trans,poly-cis-Undecaprenyl phosphate; N-Acetyl-beta-D-mannosaminyl-(1->4)-N-acetyl-alpha-D-glucosaminyl-diphospho-ditrans,octacis-undecaprenol; UDP-D-glucose; UDP-D-galactose; UDP-N-acetyl-D-glucosamine; UDP-N-acetyl-D-galactosamine; UDP-N-acetyl-D-mannosamine; beta-GlcNAc-P-undecaprenol; N-Acetyl-alpha-D-glucosaminyl-diphospho-ditrans,octacis-undecaprenol; 4-O-[(2R)-1-Glycerophospho]-N-acetyl-beta-D-mannosaminyl-(1->4)-N-acetyl-alpha-D-glucosaminyl-diphospho-ditrans,octacis-undecaprenol; PolyGroP-WTA; alpha-Glycosylated WTA; Und-PP-GlcNAc-ManNAc-GroP-RboP; PolyRboP-WTA; beta-Glycosylated WTA; (Ala)1 (Glc)1 (GlcNAc)1 (Gro)1 (ManNAc)1 (Rib-ol)2 (*)1 (P)3 (PP-Und)1; (GlcNAc)1 (Gro)2 (ManNAc)1 (P)2 (PP-Und)1; (GlcNAc)1 (Gro)2 (ManNAc)1 (Rib-ol)1 (*)1 (P)3 (PP-Und)1; alpha-O-GlcNAcylated WTA; (Ala)1 (GlcNAc)2 (Gro)2 (ManNAc)1 (Rib-ol)1 (*)1 (P)3 (PP-Und)1; beta-O-GlcNAcylated WTA; (Ala)1 (GlcNAc)2 (Gro)2 (ManNAc)1 (Rib-ol)1 (*)1 (P)3 (PP-Und)1; (GlcNAc)2 (Gro)2 (ManNAc)1 (Rib-ol)1 (*)1 (P)3 (PP-Und)1; (Ala)1 (GlcNAc)2 (Gro)2 (ManNAc)1 (Rib-ol)1 (*)1 (P)3 (PP-Und)1; (Ala)1 (Glc)1 (GlcNAc)1 (Gro)2 (ManNAc)1 (*)1 (P)2 (PP-Und)1; beta-Glc-DAG; Glc2-DAG; GroP-Glc2DAG; Polyglycerolphosphate lipoteichoic acid; (DAG)1 (Glc)2 (GlcNAc)1 (Gro)2 (*)1 (P)2; (Ala)1 (DAG)1 (Glc)2 (GlcNAc)1 (Gro)2 (*)1 (P)2; alpha-Glc-DAG; GalGlc-DAG; GroP-Gal-Glc-DAG; Polyglycerolphosphate lipoteichoic acid; Und-P-Gal; (DAG)1 (Gal)2 (Glc)1 (Gro)2 (*)1 (P)2; (Ala)1 (DAG)1 (Gal)2 (Glc)1 (Gro)2 (*)1 (P)2; UDP-AATGal; (FucNAc4N)1 (PP-Und)1; (FucNAc4N)1 (Glc)1 (PP-Und)1; (FucNAc4N)1 (Glc)1 (Rib-ol)1 (P)1 (PP-Und)1; (FucNAc4N)1 (GalNAc)1 (Glc)1 (Rib-ol)1 (P)1 (PP-Und)1; (FucNAc4N)1 (GalNAc)2 (Glc)1 (Rib-ol)1 (P)1 (PP-Und)1; (Cho)1 (FucNAc4N)1 (GalNAc)2 (Glc)1 (Rib-ol)1 (P)2 (PP-Und)1; (Cho)2 (FucNAc4N)1 (GalNAc)2 (Glc)1 (Rib-ol)1 (P)3 (PP-Und)1; (Cho)4 (FucNAc4N)2 (GalNAc)4 (Glc)2 (Rib-ol)2 (*)1 (P)6 (PP-Und)1; (Cho)4 (DAG)1 (FucNAc4N)2 (GalNAc)4 (Glc)3 (Rib-ol)2 (*)1 (P)6

Related pathways:
- Glycerolipid metabolism; Terpenoid backbone biosynthesis
